Organism: Limnochorda pilosa. Proteins placed by automatic annotation (unreviewed entries).

Sub-pathway: (4-hydroxyphenyl)pyruvate from prephenate (NAD(+) route)
Step 1 of 1: prephenate dehydrogenase (EC 1.3.1.12). Genes: LIP_1785 (A0A0K2SLB5)
  prephenate + NAD(+) = 3-(4-hydroxyphenyl)pyruvate + CO2 + NADH [RHEA:13869]

Pathway: L-tyrosine biosynthesis (amino-acid biosynthesis) in Limnochorda pilosa.
